(R)-pantothenate biosynthesis in Jeotgalibaca arthritidis

Class: Cofactor biosynthesis. Proteins placed by automatic annotation (unreviewed entries).

Sub-pathway: (R)-pantoate from 3-methyl-2-oxobutanoate
Step 2 of 2: 2-dehydropantoate 2-reductase (EC 1.1.1.169). Genes: G7057_01820 (A0A6G7K7V8)
  (R)-pantoate + NADP(+) = 2-dehydropantoate + NADPH + H(+) [RHEA:16233]
